# Protein modification > protein folding > Cyclophilin-type chaperone activities > peptidyl-prolyl cis-trans isomerase *(CYP37/CYP38)

Organism: Solanum tuberosum
Source: MapMan bin assignment (Mercator4 v7, UniTato)

Genes assigned to this bin (2):
- Soltu.DM.02G032830
- Soltu.DM.12G029240

Identifier: 18.14.1.1
Parent bin: Protein modification > protein folding > Cyclophilin-type chaperone activities
